Organism: Salvia bowleyana
Source: MapMan bin assignment (PLAZA 5.0)

Nucleotide exchange factor (2):
SalBow7G2329, SalBow7G4391

Canonical effector (2):
SalBow4G1113, SalBow2G2196

Plant-specific effector (1):
SalBow2G2458

MON1-CCZ1 nucleotide exchange factor complex (2):
SalBow3G3602, SalBow3G4611

MapMan bin: Vesicle trafficking > post-Golgi trafficking > vesicle tethering > RAB5-RAB7-dependent pathway
Identifier: 22.3.4.5
Parent bin: Vesicle trafficking > post-Golgi trafficking > vesicle tethering
Child terms with annotated genes: Vesicle trafficking > post-Golgi trafficking > vesicle tethering > RAB5-RAB7-dependent pathway > RAB5 nucleotide exchange factor (VPS9) (2); Vesicle trafficking > post-Golgi trafficking > vesicle tethering > RAB5-RAB7-dependent pathway > RAB5 canonical effector (EREX) (2); Vesicle trafficking > post-Golgi trafficking > vesicle tethering > RAB5-RAB7-dependent pathway > RAB5 plant-specific effector (PUF2) (1); Vesicle trafficking > post-Golgi trafficking > vesicle tethering > RAB5-RAB7-dependent pathway > MON1-CCZ1 RAB7 nucleotide exchange factor complex (2)
